A KEGG organism pathway
Organism: Isoptericola dokdonensis (Prokaryotes > Bacteria > Actinomycetota > Isoptericola)
Derived from the reference map by orthology, which does not show that the pathway is active here.

## Reaction sequence 1
1. D-Glucose 1-phosphate => dTDP-glucose. dTTP + D-Glucose 1-phosphate <=> Diphosphate + dTDP-glucose (R02328, EC 2.7.7.24). Catalysed by glucose-1-phosphate thymidylyltransferase: rmlA (I598_3095).
2. dTDP-glucose => dTDP-4-oxo-6-deoxy-D-glucose. dTDP-glucose <=> dTDP-4-oxo-6-deoxy-D-glucose + H2O (R06513, EC 4.2.1.46). Catalysed by dTDP-glucose 4,6-dehydratase: rmlB (I598_3092).
3. dTDP-4-oxo-6-deoxy-D-glucose <=> dTDP-4-dehydro-beta-L-rhamnose (R06514, EC 5.1.3.13). Catalysed by dTDP-4-dehydrorhamnose 3,5-epimerase: rmlC (I598_3093).
4. dTDP-4-dehydro-beta-L-rhamnose => dTDP-L-rhamnose. dTDP-L-rhamnose + NADP+ <=> dTDP-4-dehydro-beta-L-rhamnose + NADPH + H+ (R02777, EC 1.1.1.133). Catalysed by dTDP-4-dehydrorhamnose reductase: strL (I598_3094).

## Further reactions
  UDP-glucose => UDP-glucuronate. UDP-glucose + H2O + 2 NAD+ <=> UDP-glucuronate + 2 NADH + 2 H+ (R00286, EC 1.1.1.22). Catalysed by UDPglucose 6-dehydrogenase: tuaD (I598_3313).
  D-Mannose 1-phosphate <=> GDP-mannose. GTP + D-Mannose 1-phosphate <=> Diphosphate + GDP-mannose (R00885, EC 2.7.7.13). Catalysed by mannose-1-phosphate guanylyltransferase: algA (I598_1329).
  D-Glucose 1-phosphate <=> UDP-glucose. UTP + D-Glucose 1-phosphate <=> Diphosphate + UDP-glucose (R00289, EC 2.7.7.9). Catalysed by UTP--glucose-1-phosphate uridylyltransferase: I598_0662.
  N-Acetyl-alpha-D-glucosamine 1-phosphate => UDP-N-acetyl-alpha-D-glucosamine. UTP + N-Acetyl-alpha-D-glucosamine 1-phosphate <=> Diphosphate + UDP-N-acetyl-alpha-D-glucosamine (R00416, EC 2.7.7.23). Catalysed by bifunctional UDP-N-acetylglucosamine pyrophosphorylase / glucosamine-1-phosphate N-acetyltransferase: glmU (I598_3188).

The pathway described above: O-Antigen nucleotide sugar biosynthesis - Isoptericola dokdonensis
KEGG pathway ido00541
Class: Metabolism > Glycan biosynthesis and metabolism

## Modules complete in this genome
  dTDP-L-Rha biosynthesis, Glc-1P => dTDP-L-Rha (M00793)
